Organism: Oryza sativa Kitaake
Source: MapMan bin assignment (PLAZA 5.0)

Factor (4):
OsKitaake02g180800, OsKitaake03g414000, OsKitaake04g100900, OsKitaake08g220500

Kinase (1):
OsKitaake03g061600

Factor (1):
OsKitaake03g228300

MapMan bin: External stimuli response > pathogen > effector-triggered immunity (ETI) network > RIN4-RPM1 immune signalling
Identifier: 26.9.2.2
Parent bin: External stimuli response > pathogen > effector-triggered immunity (ETI) network
Child terms with annotated genes: External stimuli response > pathogen > effector-triggered immunity (ETI) network > RIN4-RPM1 immune signalling > RPM1-interacting factor (RIN4) (4); External stimuli response > pathogen > effector-triggered immunity (ETI) network > RIN4-RPM1 immune signalling > RIN4-protein kinase (RIPK) (1); External stimuli response > pathogen > effector-triggered immunity (ETI) network > RIN4-RPM1 immune signalling > RIN4-regulatory factor (GCN4) (1)
